Nutrient uptake > nitrogen assimilation
Carica papaya, MapMan bin assignment (PLAZA 5.0)

Identifier: 25.1
Parent bin: Nutrient uptake
Child terms with annotated genes: Nutrient uptake > nitrogen assimilation > systemic nitrogen signalling (8); Nutrient uptake > nitrogen assimilation > nitrate uptake system (10); Nutrient uptake > nitrogen assimilation > nitrate assimilation (2); Nutrient uptake > nitrogen assimilation > ammonium assimilation (3); Nutrient uptake > nitrogen assimilation > glutamate deamination (4); Nutrient uptake > nitrogen assimilation > aspartate aminotransferase (3)

Nutrient uptake > nitrogen assimilation > systemic nitrogen signalling (8):
Cpa.g.sc55.177, Cpa.g.sc1124.2, Cpa.g.sc177.22, Cpa.g.sc9.178, Cpa.g.sc64.5, Cpa.g.sc55.175, Cpa.g.sc160.7, Cpa.g.sc55.176

Nutrient uptake > nitrogen assimilation > nitrate uptake system (10):
Cpa.g.sc475.1, Cpa.g.sc1.213, Cpa.g.sc56.19, Cpa.g.sc410.2, Cpa.g.sc69.88, Cpa.g.sc65.30, Cpa.g.sc65.29, Cpa.g.sc17.194, Cpa.g.sc968.2, Cpa.g.sc108.50

Nutrient uptake > nitrogen assimilation > nitrate assimilation (2):
Cpa.g.sc49.137, Cpa.g.sc62.8

Nutrient uptake > nitrogen assimilation > ammonium assimilation (3):
- Cpa.g.sc3.364
- Cpa.g.sc5.173
- Cpa.g.sc298.1

Nutrient uptake > nitrogen assimilation > glutamate deamination (4):
- Cpa.g.sc51.115
- Cpa.g.sc131.31
- Cpa.g.sc98.28
- Cpa.g.sc13.219

Nutrient uptake > nitrogen assimilation > aspartate aminotransferase (3):
- Cpa.g.sc52.159
- Cpa.g.sc532.4
- Cpa.g.sc78.75
